Organism: Glycine max
Source: MapMan bin assignment (PLAZA 5.0)

Genes assigned to this bin (1):
- LOC100785661 (caffeoylshikimate esterase)

MapMan bin: Cell wall organisation > lignin > monolignol biosynthesis > caffeoyl shikimate esterase (CSE)
Identifier: 21.6.1.3
Parent bin: Cell wall organisation > lignin > monolignol biosynthesis
